L-tryptophan degradation via kynurenine pathway in Rivibacter subsaxonicus

Class: Amino-acid degradation. Proteins placed by automatic annotation (unreviewed entries).

Sub-pathway: L-kynurenine from L-tryptophan
Step 1 of 2: tryptophan 2,3-dioxygenase (EC 1.13.11.11). Genes: kynA (EV670_0808, A0A4Q7W2D5)
  L-tryptophan + O2 = N-formyl-L-kynurenine [RHEA:24536]
Step 2 of 2: arylformamidase (EC 3.5.1.9). Genes: kynB (EV670_0810, A0A4Q7W0R5)
  N-formyl-L-kynurenine + H2O = L-kynurenine + formate + H(+) [RHEA:13009]
